Organism: Sylvia atricapilla. Proteins placed by automatic annotation (unreviewed entries).

Other members. Genes: Nsmce2 (SYLATR_R10366, A0A7K7E754), Uba2_0 (SYLATR_R02939, A0A7K7E8P1), Pias4 (SYLATR_R07295, A0A7K7EJY5), Pias2 (SYLATR_R02443, A0A7K7EL87)

Pathway: protein sumoylation (protein modification) in Sylvia atricapilla.
